FMN biosynthesis in Paenibacillus albiflavus

Class: Cofactor biosynthesis. Proteins placed by automatic annotation (unreviewed entries).

Sub-pathway: FMN from riboflavin (ATP route)
Step 1 of 1: riboflavin kinase (EC 2.7.1.26); FAD synthase (EC 2.7.7.2). Genes: E0485_03865 (A0A4R4ENR7)
  riboflavin + ATP = FMN + ADP + H(+) [RHEA:14357]
  FMN + ATP + H(+) = FAD + diphosphate [RHEA:17237]
